Organism: Physcomitrium patens
Source: MapMan bin assignment (MapMan store resource 542)

Cytosolic glucanotransferase (1):
pp3c15_25660v3.1

Cytosolic alpha-glucan phosphorylase (2):
pp3c6_5330v3.1, pp3c2_14470v3.1

MapMan bin: Carbohydrate metabolism > starch metabolism > degradation > maltose metabolism
Identifier: 3.2.3.5
Parent bin: Carbohydrate metabolism > starch metabolism > degradation
Child terms with annotated genes: Carbohydrate metabolism > starch metabolism > degradation > maltose metabolism > cytosolic glucanotransferase (DPE2) (1); Carbohydrate metabolism > starch metabolism > degradation > maltose metabolism > cytosolic alpha-glucan phosphorylase (2)
